Organism: Syntrophobotulus glycolicus DSM 8271, genome GCF_000190635.1 (Clostridia); 9 of 18 orthologous groups of one pathway present.

- GpsA, Glycerol-3-phosphate dehydrogenase (COG0240; EC 1.1.1.94): SGLY_RS08440 (WP_013624862.1, 336 aa)
- GldA, Glycerol dehydrogenase (COG0371; EC 1.1.1.6): SGLY_RS14030 (WP_013625885.1, 385 aa)
- Dxr, 1-deoxy-D-xylulose 5-phosphate reductoisomerase (COG0743; EC 1.1.1.267): SGLY_RS11355 (WP_013625414.1, 384 aa)
- IspA, Geranylgeranyl pyrophosphate synthase (COG0142; EC 2.5.1.10): SGLY_RS04255 (WP_013624061.1, 304 aa), SGLY_RS08500 (WP_013624874.1, 244 aa), SGLY_RS08520 (WP_013624878.1, 322 aa), SGLY_RS09395 (WP_013625053.1, 289 aa), SGLY_RS13655 (WP_013625814.1, 313 aa)
- IspD, 2-C-methyl-D-erythritol 4-phosphate cytidylyltransferase (COG1211; EC 2.7.7.60): SGLY_RS01595 (WP_041444926.1, 236 aa)
- IspE, 4-diphosphocytidyl-2-C-methyl-D-erythritol 2-phosphate synthase (COG1947; EC 2.7.1.148): SGLY_RS00965 (WP_013623432.1, 302 aa)
- IspF, 2-C-methyl-D-erythritol 2,4-cyclodiphosphate synthase (COG0245; EC 4.6.1.12): SGLY_RS01600 (WP_013623539.1, 158 aa)
- IspG, 4-hydroxy-3-methylbut-2-enyl diphosphate synthase IspG/GcpE (COG0821; EC 1.17.7.1;EC 1.17.7.3): SGLY_RS11345 (WP_013625412.1, 364 aa)
- IspH, 4-Hydroxy-3-methylbut-2-enyl diphosphate reductase IspH (COG0761; EC 1.17.7.4): SGLY_RS08415 (WP_013624857.1, 662 aa)
Not found in this genome: GlpA (COG0578), DAK1 (COG2376), PksG (COG3425), HMG1 (COG1257), ERG12 (COG1577), ERG8 (COG3890), MVD1 (COG3407), Idi (COG1443), LldD (COG1304)

Pathway or system: Isoprenoid biosynthesis.
